# RNA biosynthesis > RNA polymerase II-dependent transcription > transcription co-activation > MEDIATOR complex > head module > component MED17

Organism: Ceratophyllum demersum
Source: MapMan bin assignment (PLAZA 5.0)

Genes assigned to this bin (1):
- CDE01G0041

Identifier: 15.3.4.4.1.4
Parent bin: RNA biosynthesis > RNA polymerase II-dependent transcription > transcription co-activation > MEDIATOR complex > head module
